# Lipopolysaccharide biosynthesis - Halarcobacter bivalviorum
KEGG pathway hbv00540
Organism: Halarcobacter bivalviorum (Prokaryotes > Bacteria > Campylobacterota > Halarcobacter)
The steps and any description are KEGG's general ones. This genome's genes are matched to them by orthology.
Class: Metabolism > Glycan biosynthesis and metabolism

## KDO2-lipid A biosynthesis, Raetz pathway, LpxL-LpxM type (module M00060, partly present)
1. UDP-N-acetyl-alpha-D-glucosamine => UDP-3-O-(3-hydroxytetradecanoyl)-N-acetylglucosamine. (3R)-3-Hydroxytetradecanoyl-[acyl-carrier protein] + UDP-N-acetyl-alpha-D-glucosamine <=> Acyl-carrier protein + UDP-3-O-(3-hydroxytetradecanoyl)-N-acetylglucosamine (R04567, EC 2.3.1.129). Catalysed by UDP-N-acetylglucosamine acyltransferase: lpxA (ABIV_2538).
2. UDP-3-O-(3-hydroxytetradecanoyl)-N-acetylglucosamine => UDP-3-O-(3-hydroxytetradecanoyl)-D-glucosamine. UDP-3-O-(3-hydroxytetradecanoyl)-N-acetylglucosamine + H2O <=> UDP-3-O-(3-hydroxytetradecanoyl)-D-glucosamine + Acetate (R04587, EC 3.5.1.108). Catalysed by UDP-3-O-[3-hydroxymyristoyl] N-acetylglucosamine deacetylase: lpxC (ABIV_2227).
3. UDP-3-O-(3-hydroxytetradecanoyl)-D-glucosamine => UDP-2,3-bis(3-hydroxytetradecanoyl)glucosamine. UDP-3-O-(3-hydroxytetradecanoyl)-D-glucosamine + (3R)-3-Hydroxytetradecanoyl-[acyl-carrier protein] <=> UDP-2,3-bis(3-hydroxytetradecanoyl)glucosamine + Acyl-carrier protein (R04550, EC 2.3.1.191). Catalysed by UDP-3-O-[3-hydroxymyristoyl] glucosamine N-acyltransferase: lpxD (ABIV_1343).
4. UDP-2,3-bis(3-hydroxytetradecanoyl)glucosamine => Lipid X. UDP-2,3-bis(3-hydroxytetradecanoyl)glucosamine + H2O <=> UMP + Lipid X (R04549, EC 3.6.1.54). Catalysed by UDP-2,3-diacylglucosamine hydrolase: lpxH (ABIV_1817).
5. UDP-2,3-bis(3-hydroxytetradecanoyl)glucosamine + Lipid X => Lipid A disaccharide. UDP-2,3-bis(3-hydroxytetradecanoyl)glucosamine + Lipid X <=> UDP + Lipid A disaccharide (R04606, EC 2.4.1.182). Catalysed by lipid-A-disaccharide synthase: lpxB (ABIV_2536).
6. Lipid A disaccharide => 2,3,2'3'-Tetrakis(3-hydroxytetradecanoyl)-D-glucosaminyl-1,6-beta-D-glucosamine 1,4'-bisphosphate. ATP + Lipid A disaccharide <=> ADP + 2,3,2'3'-Tetrakis(3-hydroxytetradecanoyl)-D-glucosaminyl-1,6-beta-D-glucosamine 1,4'-bisphosphate (R04657, EC 2.7.1.130). Catalysed by tetraacyldisaccharide 4'-kinase: lpxK (ABIV_1203).
7. 2,3,2'3'-Tetrakis(3-hydroxytetradecanoyl)-D-glucosaminyl-1,6-beta-D-glucosamine 1,4'-bisphosphate => 3-Deoxy-D-manno-octulosonyl-lipid IV(A). 2,3,2'3'-Tetrakis(3-hydroxytetradecanoyl)-D-glucosaminyl-1,6-beta-D-glucosamine 1,4'-bisphosphate + CMP-3-deoxy-D-manno-octulosonate <=> 3-Deoxy-D-manno-octulosonyl-lipid IV(A) + CMP (R04658, EC 2.4.99.12). Catalysed by 3-deoxy-D-manno-octulosonic-acid transferase: kdtA (ABIV_0441).
8. 3-Deoxy-D-manno-octulosonyl-lipid IV(A) => KDO2-lipid IVA. 3-Deoxy-D-manno-octulosonyl-lipid IV(A) + CMP-3-deoxy-D-manno-octulosonate <=> KDO2-lipid IVA + CMP (R05074, EC 2.4.99.13). Catalysed by 3-deoxy-D-manno-octulosonic-acid transferase: kdtA.
9. KDO2-lipid IVA => Lauroyl-KDO2-lipid IV(A). Dodecanoyl-[acyl-carrier protein] + KDO2-lipid IVA <=> Lauroyl-KDO2-lipid IV(A) + Acyl-carrier protein (R05146, EC 2.3.1.241). Catalysed by Kdo2-lipid IVA lauroyltransferase/acyltransferase: ABIV_0834.
10. Lauroyl-KDO2-lipid IV(A) => KDO2-lipid A. Reaction R05075. No gene is listed for this step.

## Further reactions
- 1-Dephospho-KDO2-lipid A => 1-PEtN-KDO2-lipid A. Phosphatidylethanolamine + 1-Dephospho-KDO2-lipid A <=> Diacylglycerol + 1-PEtN-KDO2-lipid A (R12202, EC 2.7.8.43). Catalysed by lipid A ethanolaminephosphotransferase: ABIV_2645.
- KDO2-lipid A => KDO2-lipid A 1-(2-aminoethyl diphosphate). Phosphatidylethanolamine + KDO2-lipid A <=> Diacylglycerol + KDO2-lipid A 1-(2-aminoethyl diphosphate) (R11555, EC 2.7.8.43). Catalysed by lipid A ethanolaminephosphotransferase: ABIV_2645.
- KDO2-lipid A 1-(2-aminoethyl diphosphate) => KDO2-lipid A 1,4'-bis(2-aminoethyl diphosphate). Phosphatidylethanolamine + KDO2-lipid A 1-(2-aminoethyl diphosphate) <=> Diacylglycerol + KDO2-lipid A 1,4'-bis(2-aminoethyl diphosphate) (R11557, EC 2.7.8.43). Catalysed by lipid A ethanolaminephosphotransferase: ABIV_2645.
- Octadecanoyl-[acyl-carrier protein] + H. pylori KDO2-lipid IVA <=> Stearoyl-KDO2-lipid IVA + Acyl-carrier protein (R12193, EC 2.3.1.-). Catalysed by Kdo2-lipid IVA lauroyltransferase/acyltransferase: ABIV_0834.
- 3-Deoxy-D-manno-octulosonyl-lipid IV(A) + CMP-3-deoxy-D-manno-octulosonate <=> Di[3-deoxy-D-manno-octulosonyl]-lipid IV(A) + CMP (R06285, EC 2.4.99.13). Catalysed by 3-deoxy-D-manno-octulosonic-acid transferase: kdtA.

## Other genes on the map
- waaC (ABIV_0833): heptosyltransferase I [K02841; EC 2.4.99.23]
- waaF (ABIV_0858): heptosyltransferase II [K02843; EC 2.4.99.24]
- ABIV_0838: O-antigen ligase family protein [K02847; EC 2.4.99.26]
- ABIV_0841: heptose-I-phosphate ethanolaminephosphotransferase [K19353; EC 2.7.8.-]
